Disease: Hypoproteinemia
Species: Mus musculus
Database: Rat Genome Database disease ontology annotations
Description: A condition in which total serum protein level is below the normal range. Hypoproteinemia can be caused by protein malabsorption in the gastrointestinal tract, EDEMA, or PROTEINURIA.
Identifier: DOID:9002513
Synonyms: Hypoproteinemias
Parent terms: is a blood protein disease
Child terms with annotated genes: Hypoalbuminemia (21)
Evidence codes: ISO sequence orthology

Genes annotated directly (8):
- Alb (albumin): ISO PMID:1690892 | susceptibility, ISO PMID:7937781
- Apoa1 (apolipoprotein A-I): ISO PMID:2123716
- B2m (beta-2 microglobulin): susceptibility, ISO PMID:16549777
- Cdan1 (codanin 1): ISO from ClinVar PMID:25741868
- Gh (growth hormone): treatment, ISO PMID:11986720
- Il17f (interleukin 17F): ISO PMID:36483566
- Lipc (lipase C, hepatic type): ISO PMID:10844597
- Rps6kb1 (ribosomal protein S6 kinase B1): ISO PMID:16169275

Further genes annotated to more specific terms (19):
A2m, Adamts3, Aptx, Atp7b, Cars1, Col4a1, Col7a1, Crb2, Fra10ac1, Il6, Magel2, Mttp, Nphs2, Nup107, Pnkp, Setx, Slc35a2, Stat3, Tnfrsf1b
